Organism: Triticum turgidum
Source: MapMan bin assignment (PLAZA 5.0)

Genes assigned to this bin (2):
- TRITD6Av1G187660
- TRITD6Bv1G176750

MapMan bin: Photosynthesis > photophosphorylation > ATP synthase complex > peripheral CF1 subcomplex > subunit delta
Identifier: 1.1.9.2.4
Parent bin: Photosynthesis > photophosphorylation > ATP synthase complex > peripheral CF1 subcomplex
